A pathway in Canis familiaris.

Interactions (the order is not curated; it follows the arrows of the diagram):
1. [Oxidative stress] leads to ROS
2. ROS leads to Adaptive response in liver (dashed line)
3. ROS inhibits GSH
4. Adaptive response in liver leads to (CDKN1C, CDKN1A, CDKN1B) (dashed line)
5. GSH inhibits ROS
6. ROS leads to (Cyct, CYCS) (dashed line)
7. (Cyct, CYCS) leads to (APAF1, CASP9) (promoted by BAD; inhibited by BCL2)
8. (APAF1, CASP9) leads to CASP3
9. CASP3 leads to [Apoptosis]
10. CASP3 leads to Proteasome
11. [Apoptosis] leads to Formation of apoptotic bodies
12. Formation of apoptotic bodies leads to Complement activation (dashed line)
13. Formation of apoptotic bodies leads to C5a (dashed line)
14. Proteasome leads to Nf-kB pathway
15. Nf-kB pathway leads to Cell survival
16. Stress leads to CDC42 (LOC403934) (dashed line)
17. Stress leads to ROS (dashed line)
18. Stress leads to (Cyct, CYCS) (dashed line)
19. CDC42 (LOC403934) leads to MAP3K9
20. MAP3K9 leads to MAP2K4
21. MAP2K4 leads to (MAPK13, NFKBIE, MAPK10)
22. (MAPK13, NFKBIE, MAPK10) leads to [Apoptosis]
23. TNF leads to TNFRSF1B (promoted by Stress)
24. TNK2 leads to CDC42 (LOC403934) (dashed line)
25. TRAF6 -- TDP2
26. TRAF6 leads to MAP3K1
27. TDP2 inhibits NFKB1
28. MAP3K1 leads to MAP2K4
29. BAG4 leads to BCL2 (dashed line)
30. BAK1 inhibits BCL2
31. PCNA -- GADD45A
32. PCNA leads to [DNA replication]
33. GADD45A -- (CDKN1C, CDKN1A, CDKN1B)
34. [DNA replication] leads to Liver regeneration
35. (C1QC, C1QB, C1S, C1R, C1QA) leads to (C4B (SKIC2), C2)
36. (C4B (SKIC2), C2) leads to C3-convertase
37. (C4B (SKIC2), C2) leads to (C5AR1, C3AR1) (with C5, C3-convertase; dashed line)
38. C3-convertase leads to C5
39. C5 leads to Cell lysis and clearance (dashed line)
40. (C5AR1, C3AR1) leads to Muscle contraction Chemotaxis Phagocyte recruitment Inflammation, etc.
41. CR2 -- C3-convertase

Also drawn, without a connecting line: (TRAF3, TRAF2, TRAF1)

Genes and proteins (39): PCNA, C1QC, CDKN1C, C1QB, C5AR1, TNFRSF1B, C5, TRAF3, BCL2, BAD, APAF1, MAP3K9, MAPK13, LOC403934, TRAF2, SKIC2, CDKN1A, C1S, C1R, TDP2, CYCS, TNK2, C3AR1, MAP2K4, BAG4, C2, CDKN1B, TRAF1, NFKBIE, NFKB1, TNF, GADD45A, MAP3K1, MAPK10, TRAF6, C1QA, CASP3, BAK1, CASP9

Pathway name: Oxidative damage response
Canis familiaris pathway, WikiPathways WP3941
This pathway was inferred from Mus musculus pathway "Oxidative Damage", WP1496 revision 90169, with a 97.0% conversion rate.
Classified as: oxidative stress response pathway

This pathway shows how tissue is damaged when oxygen levels are not balanced and become too high.


Proteins on this pathway have targeted assays available via the CPTAC Assay Portal.

Linked pathways: Oxidative stress; DNA replication; Apoptosis
Diagram labels: Legend; Mitochondrial pathway; (classical pathway); C4b/2a; Membrane lysis complex; C3b; C4a; C3a; C3b/4b, C3b, C3d
Notes on components:
- CYCS: Rel,Nup93,Nrf1,Them2,Syap1,Zfp259,2700059L22Rik,,Cotl1
- MAP2K4: Xbp1,Mapk10,Klhl8,Mapk10
- MAPK10: Map2k4,Nlk,Fos,Fzd7,Jund1,ORF19,Map2k4,Dhodh,Map3k7,Dvl3,Eda,Rac1,Jup,Mllt4,Mink1,Myef2,Dusp10,Rala,Etv6,Frk,Wee1,Rexo1